Degradation of beta-catenin by the destruction complex

Organism: Bos taurus
Source: Reactome R-BTA-195253

Inferred computationally, by protein orthology, from the curated human pathway; names of forms and residue numbers follow that pathway's proteins.

Evidence (PubMed): 17143292

Parent pathway: Signaling by WNT
Child pathways:
- Beta-catenin phosphorylation cascade
- Repression of WNT target genes

Steps, following the curated links (steps without a link are placed after those that make their inputs):

Step 1. Phosphorylation of APC component of the destruction complex
Reaction: p-S33,S37,T41,S45-beta-catenin:p-AXIN:GSK3:CK1alpha:ub-APC:PP2A:AMER1 complex + ATP → ADP + p-S33,S37,T41,S45 CTNNB1:p-AXIN:CK1alpha:GSK3B:phospho-ub-APC (20 aa repeat region):PP2A:AMER1 complex
Takes place in: cytosol
Catalyst: p-S33,S37,T41,S45-beta-catenin:p-AXIN:GSK3:CK1alpha:ub-APC:PP2A:AMER1 complex, protein serine/threonine kinase activity (active unit: CK1alpha (GSK3)) (EC 2.7.11.-)
Where:
  p-S33,S37,T41,S45-beta-catenin:p-AXIN:GSK3:CK1alpha:ub-APC:PP2A:AMER1 complex = complex of p-AXIN:GSK3:CK1alpha:ub-APC:PP2A:AMER1 complex, phospho-CTNNB1 {O-phospho-L-serine at 45, O-phospho-L-threonine at 41, O-phospho-L-serine at 37, O-phospho-L-serine at 33}
  p-AXIN:GSK3:CK1alpha:ub-APC:PP2A:AMER1 complex = complex of PP2A, CSNK1A1, AMER1, phospho-AXIN1 {O-phospho-L-threonine at 481, O-phospho-L-serine at 486, O-phospho-L-serine at 493}, GSK3B, K63polyUb-APC
  PP2A = complex of PP2A regulatory subunit B56, PP2A-subunit A, PP2A-catalytic subunit C
  PP2A regulatory subunit B56 = any of PPP2R5A, PPP2R5B, PPP2R5D, PPP2R5C, PPP2R5E
  PP2A-subunit A = any of PPP2R1A, PPP2R1B
  PP2A-catalytic subunit C = any of PPP2CA, PPP2CB
  K63polyUb-APC: with ubiquitinylated lysine
  p-S33,S37,T41,S45 CTNNB1:p-AXIN:CK1alpha:GSK3B:phospho-ub-APC (20 aa repeat region):PP2A:AMER1 complex = complex of PP2A, CSNK1A1, phospho-APC, AMER1, phospho-AXIN1 {O-phospho-L-threonine at 481, O-phospho-L-serine at 486, O-phospho-L-serine at 493}, GSK3B, phospho-CTNNB1 {O-phospho-L-serine at 45, O-phospho-L-threonine at 41, O-phospho-L-serine at 37, O-phospho-L-serine at 33}
  phospho-APC: with phosphorylated residue, ubiquitinylated lysine
Evidence (PubMed): 17143292, 12628243, 11707392, 15327769, 16753179
Follows, from another pathway: Phosphorylation of phospho-(Ser45,Thr41,Ser37) at Ser33 by GSK-3 (in Beta-catenin phosphorylation cascade)
Followed by: step 2

Step 2. Dissociation of beta-catenin from Axin and association of beta catenin with phospho-(20 aa) APC in the detruction complex
Reaction: p-S33,S37,T41,S45 CTNNB1:p-AXIN:CK1alpha:GSK3B:phospho-ub-APC (20 aa repeat region):PP2A:AMER1 complex → p-S33,S37,T41,S45 CTNNB1:p-AXIN:CK1alpha:GSK3B:phospho-ub-APC (20 aa repeat region):PP2A:AMER1 complex
Takes place in: cytosol
Evidence (PubMed): 15327769, 15327768, 16753179
Followed by: step 3

Step 3. Association of beta-catenin with the RBX1:SCF(beta-TrCP1) ubiquitin ligase complex
Reaction: BTRC:CUL1:RBX1:SKP1 + p-S33,S37,T41,S45 CTNNB1:p-AXIN:CK1alpha:GSK3B:phospho-ub-APC (20 aa repeat region):PP2A:AMER1 complex → RBX1:SKP1:CUL1:beta-TrCP1:phosphorylated beta-catenin complex
Takes place in: cytosol
Where:
  BTRC:CUL1:RBX1:SKP1 = complex of Ghost homologue of BTRC, SKP1, CUL1, A0A3Q1LNF8
  RBX1:SKP1:CUL1:beta-TrCP1:phosphorylated beta-catenin complex = complex of BTRC:CUL1:RBX1:SKP1, p-S33,S37,T41,S45 CTNNB1:p-AXIN:CK1alpha:GSK3B:phospho-ub-APC (20 aa repeat region):PP2A:AMER1 complex
Evidence (PubMed): 9990852, 10023660
Followed by: step 4

Step 4. Multi-ubiquitination of phospho-beta-catenin by RBX1:SCF(beta-TrCP1)
Reaction: 4 ubiquitin + RBX1:SKP1:CUL1:beta-TrCP1:phosphorylated beta-catenin complex → ubiquitinated phospho-beta-catenin:RBX1:SCF(beta-TrCP1) complex
Takes place in: cytosol
Where:
  ubiquitin = any of UBB(1-76), UBA52(1-76), RPS27A(1-76), UBC(1-76)
  ubiquitinated phospho-beta-catenin:RBX1:SCF(beta-TrCP1) complex = complex of 4 ubiquitin, RBX1:SKP1:CUL1:beta-TrCP1:phosphorylated beta-catenin complex
Evidence (PubMed): 12820959
Followed by: step 5

Step 5. Degradation of ubiquitinated beta catenin by the proteasome
Reaction: ubiquitinated phospho-beta-catenin:RBX1:SCF(beta-TrCP1) complex → p-AXIN:CK1alpha:GSK3B:phospho-APC (20 aa repeat region):PP2A:AMER1 complex + BTRC:CUL1:RBX1:SKP1 + 4 ubiquitin
Takes place in: cytosol
Catalyst: 26S proteasome, endopeptidase activity
Where:
  p-AXIN:CK1alpha:GSK3B:phospho-APC (20 aa repeat region):PP2A:AMER1 complex = complex of PP2A, CSNK1A1, phospho-APC, AMER1, phospho-AXIN1 {O-phospho-L-threonine at 481, O-phospho-L-serine at 486, O-phospho-L-serine at 493}, GSK3B
  26S proteasome = complex of 20S core particle, 19S regulatory particle
  20S core particle = complex of 2 b20S CP outer ring, 2 20S CP inner ring
  b20S CP outer ring = complex of bPSMA3, bPSMA6, bPSMA1, bPSMA4, bPSMA7, bPSMA2, bPSMA5
  20S CP inner ring = complex of PSMB7(44-277), bPSMB6, bPSMB5, bPSMB2, bPSMB3, bPSMB4, PSMB1(29-241)
  19S regulatory particle = complex of 19S RP base, 19S RP lid
  19S RP base = complex of PSMD1, bADRM1, PSMC3:PSMC6, PSMC2:PSMC1:PSMD2, bPSMC4:bPSMC5
  PSMC3:PSMC6 = complex of PSMC3, PSMC6
  PSMC2:PSMC1:PSMD2 = complex of PSMC2:PSMC1, bPSMD2
  PSMC2:PSMC1 = complex of PSMC2, PSMC1
  bPSMC4:bPSMC5 = complex of bPSMC4, bPSMC5
  19S RP lid = complex of PSMD8, 19S RP lid particle 2
  19S RP lid particle 2 = complex of 19S RP Lid Module 1, 19S RP lid particle 3
  19S RP Lid Module 1 = complex of bPSMD11, PSMD7:PSMD12:PSMD13:PSMD14
  PSMD7:PSMD12:PSMD13:PSMD14 = complex of bPSMD14, PSMD7, bPSMD13, bPSMD12
  19S RP lid particle 3 = complex of PSMD6, Ghost homologue of SEM1, bPSMD3
Evidence (PubMed): 17183061

Step 6. Assembly of the destruction complex
Reaction: PP2A + CSNK1A1 + AMER1 + GSK3B + AXIN1 + K63polyUb-APC → AXIN:GSK3:CK1alpha:ub-APC:PP2A:AMER1 complex
Takes place in: cytosol
Where:
  AXIN:GSK3:CK1alpha:ub-APC:PP2A:AMER1 complex = complex of PP2A, CSNK1A1, AMER1, GSK3B, AXIN1, K63polyUb-APC
Evidence (PubMed): 10092233, 17510365, 17143292, 12554650
Followed by: step 7

Step 7. AXIN is phosphorylated in the destruction complex
Reaction: 3 ATP + AXIN:GSK3:CK1alpha:ub-APC:PP2A:AMER1 complex → p-AXIN:GSK3:CK1alpha:ub-APC:PP2A:AMER1 complex + 3 ADP
Takes place in: cytosol
Catalyst: AXIN:GSK3:CK1alpha:ub-APC:PP2A:AMER1 complex, protein serine/threonine kinase activity (EC 2.7.11.-)
Evidence (PubMed): 10581160, 9482734, 23579495, 10196136, 17318175, 22101459, 23256519, 10421629
Followed by: step 8

Step 8. Association of beta-catenin with the destruction complex
Reaction: CTNNB1 + p-AXIN:GSK3:CK1alpha:ub-APC:PP2A:AMER1 complex → CTNNB1:p-AXIN:GSK3:CK1alpha:ub-APC:PP2A:AMER1 complex
Takes place in: cytosol
Where:
  CTNNB1:p-AXIN:GSK3:CK1alpha:ub-APC:PP2A:AMER1 complex = complex of CTNNB1, p-AXIN:GSK3:CK1alpha:ub-APC:PP2A:AMER1 complex
Evidence (PubMed): 11707392, 15327769, 15327768, 16753179
Leads on, in another pathway, to: Phosphorylation of beta-catenin at Ser45 by CK1 alpha (in Beta-catenin phosphorylation cascade)

Step 9. ZRANB1 binds APC
Reaction: ZRANB1 + K63polyUb-APC → ZRANB1:K63polyUb-APC
Takes place in: cytosol
Where:
  ZRANB1:K63polyUb-APC = complex of ZRANB1, K63polyUb-APC
Evidence (PubMed): 18281465

Members (sub-pathways included) (66): A0A3Q1LNF8, ADRM1, AMER1, APC, AXIN1, CSNK1A1, CTBP1, CTBP2, CTNNB1, CUL1, E1BNA0, FRAT2, GSK3B, LEF1, PPP2CA, PPP2CB, PPP2R1A, PPP2R1B, PPP2R5A, PPP2R5B, PPP2R5C, PPP2R5D, PPP2R5E, PSMA1, PSMA2, PSMA3, PSMA4, PSMA5, PSMA6, PSMA7, PSMB1, PSMB2, PSMB3, PSMB4, PSMB5, PSMB6, PSMB7, PSMC1, PSMC2, PSMC3, PSMC4, PSMC5, PSMC6, PSMD1, PSMD11, PSMD12, PSMD13, PSMD14, PSMD2, PSMD3, PSMD6, PSMD7, PSMD8, RPS27A, SKP1, TCF7, TCF7L1, TCF7L2, TLE1, TLE2, TLE3, TLE4, UBA52, UBB, UBC, ZRANB1